Phenylalanine, tyrosine and tryptophan biosynthesis - Helicobacter apodemus
KEGG pathway had00400
Organism: Helicobacter apodemus (Prokaryotes > Bacteria > Campylobacterota > Helicobacter)
Genes are placed on KEGG's reference pathway by orthology. The organism may not use every step.
Only part of this genome's gene assignments is listed here.
Class: Metabolism > Amino acid metabolism

Tryptophan biosynthesis, chorismate => tryptophan (module M00023, complete in this genome):
1. Chorismate => Anthranilate. Chorismate + Ammonia <=> Anthranilate + Pyruvate + H2O (R00985, EC 4.1.3.27). Catalysed by anthranilate synthase component I: CDV25_05795. Alternatively: Chorismate + L-Glutamine <=> Anthranilate + Pyruvate + L-Glutamate (R00986, EC 4.1.3.27). Catalysed by anthranilate synthase component I: CDV25_05795.
2. Anthranilate <=> N-(5-Phospho-D-ribosyl)anthranilate. Reaction R01073.
3. N-(5-Phospho-D-ribosyl)anthranilate <=> 1-(2-Carboxyphenylamino)-1-deoxy-D-ribulose 5-phosphate. Reaction R03509.
4. 1-(2-Carboxyphenylamino)-1-deoxy-D-ribulose 5-phosphate <=> Indoleglycerol phosphate. Reaction R03508.
5. Indoleglycerol phosphate <=> L-Tryptophan. L-Serine + Indoleglycerol phosphate <=> L-Tryptophan + D-Glyceraldehyde 3-phosphate + H2O (R02722, EC 4.2.1.20). Catalysed by tryptophan synthase alpha chain: trpA (CDV25_05805); tryptophan synthase beta chain: trpB (CDV25_05620).

Further reactions:
3-Dehydroquinate <=> 3-Dehydroshikimate. 3-Dehydroquinate <=> 3-Dehydroshikimate + H2O (R03084, EC 4.2.1.10). Catalysed by 3-dehydroquinate dehydratase II: aroQ (CDV25_05240).
Shikimate 3-phosphate <=> 5-O-(1-Carboxyvinyl)-3-phosphoshikimate. Phosphoenolpyruvate + Shikimate 3-phosphate <=> Orthophosphate + 5-O-(1-Carboxyvinyl)-3-phosphoshikimate (R03460, EC 2.5.1.19). Catalysed by 3-phosphoshikimate 1-carboxyvinyltransferase: aroA (CDV25_08260).
5-O-(1-Carboxyvinyl)-3-phosphoshikimate => Chorismate. 5-O-(1-Carboxyvinyl)-3-phosphoshikimate <=> Chorismate + Orthophosphate (R01714, EC 4.2.3.5). Catalysed by chorismate synthase: CDV25_01890.
Chorismate <=> Prephenate (R01715, EC 5.4.99.5). Catalysed by chorismate mutase / prephenate dehydratase: pheA (CDV25_03485).
Prephenate => Phenylpyruvate. Prephenate <=> Phenylpyruvate + H2O + CO2 (R01373, EC 4.2.1.51). Catalysed by chorismate mutase / prephenate dehydratase: pheA.
Phenylpyruvate <=> L-Phenylalanine. L-Phenylalanine + 2-Oxoglutarate <=> Phenylpyruvate + L-Glutamate (R00694, EC 2.6.1.1). Catalysed by aspartate aminotransferase: CDV25_02840.
3-(4-Hydroxyphenyl)pyruvate <=> L-Tyrosine. L-Tyrosine + 2-Oxoglutarate <=> 3-(4-Hydroxyphenyl)pyruvate + L-Glutamate (R00734, EC 2.6.1.1). Catalysed by aspartate aminotransferase: CDV25_02840.
L-Arogenate => L-Phenylalanine. L-Arogenate <=> L-Phenylalanine + H2O + CO2 (R00691, EC 4.2.1.51). Catalysed by chorismate mutase / prephenate dehydratase: pheA.
Indoleglycerol phosphate <=> Indole. Indoleglycerol phosphate <=> Indole + D-Glyceraldehyde 3-phosphate (R02340, EC 4.2.1.20). Catalysed by tryptophan synthase alpha chain: trpA; tryptophan synthase beta chain: trpB.
Indole => L-Tryptophan. L-Serine + Indole <=> L-Tryptophan + H2O (R00674, EC 4.2.1.20). Catalysed by tryptophan synthase alpha chain: trpA; tryptophan synthase beta chain: trpB.

Modules complete in this genome:
Shikimate pathway, phosphoenolpyruvate + erythrose-4P => chorismate (M00022)
Tryptophan biosynthesis, chorismate => tryptophan (M00023)
